Isopentenyl diphosphate biosynthesis via DXP pathway in Luteibacter pinisoli

Class: Isoprenoid biosynthesis. Proteins placed by automatic annotation (unreviewed entries).

Sub-pathway: isopentenyl diphosphate from 1-deoxy-D-xylulose 5-phosphate
Step 1 of 6: 1-deoxy-D-xylulose-5-phosphate reductoisomerase (EC 1.1.1.267). Genes: dxr (FIV34_15995, A0A4Y5Z847)
  2-C-methyl-D-erythritol 4-phosphate + NADP(+) = 1-deoxy-D-xylulose 5-phosphate + NADPH + H(+) [RHEA:13717]
Step 2 of 6: 2-C-methyl-D-erythritol 4-phosphate cytidylyltransferase (EC 2.7.7.60). Genes: ispD (FIV34_13835, A0A4Y5Z7Q7)
  2-C-methyl-D-erythritol 4-phosphate + CTP + H(+) = 4-CDP-2-C-methyl-D-erythritol + diphosphate [RHEA:13429]
Step 3 of 6: 4-(cytidine 5'-diphospho)-2-C-methyl-D-erythritol kinase (EC 2.7.1.148). Genes: ispE (FIV34_04900, A0A4Y5Z0J2)
  4-CDP-2-C-methyl-D-erythritol + ATP = 4-CDP-2-C-methyl-D-erythritol 2-phosphate + ADP + H(+) [RHEA:18437]
Step 4 of 6: 2-C-methyl-D-erythritol 2,4-cyclodiphosphate synthase (EC 4.6.1.12). Genes: ispF (FIV34_13830, A0A4Y5Z4X0)
  4-CDP-2-C-methyl-D-erythritol 2-phosphate = 2-C-methyl-D-erythritol 2,4-cyclic diphosphate + CMP [RHEA:23864]
Step 5 of 6: (E)-4-hydroxy-3-methylbut-2-enyl-diphosphate synthase (flavodoxin) (EC 1.17.7.3). Genes: ispG (FIV34_09045, A0A4Y5Z2N0)
  (2E)-4-hydroxy-3-methylbut-2-enyl diphosphate + oxidized [flavodoxin] + H2O + 2 H(+) = 2-C-methyl-D-erythritol 2,4-cyclic diphosphate + reduced [flavodoxin] [RHEA:43604]
Step 6 of 6: 4-hydroxy-3-methylbut-2-enyl diphosphate reductase (EC 1.17.7.4). Genes: ispH (FIV34_15085, A0A4Y5Z4W9)
  isopentenyl diphosphate + 2 oxidized [2Fe-2S]-[ferredoxin] + H2O = (2E)-4-hydroxy-3-methylbut-2-enyl diphosphate + 2 reduced [2Fe-2S]-[ferredoxin] + 2 H(+) [RHEA:24488]
  dimethylallyl diphosphate + 2 oxidized [2Fe-2S]-[ferredoxin] + H2O = (2E)-4-hydroxy-3-methylbut-2-enyl diphosphate + 2 reduced [2Fe-2S]-[ferredoxin] + 2 H(+) [RHEA:24825]
